EMBL GEMs Actinocatenispora sera NRRL B 24477: Alternate Carbon Metabolism
Organism: Actinocatenispora sera NRRL B 24477
86 reactions and 94 genes.
The model file names no subsystems; reactions are grouped by the subsystem or pathway that their identifiers have in BiGG, VMH, KEGG or MetaCyc, so a group may be only a fragment of its pathway.

reaction | equation | compartment | EC | gene rule | PMID
2HH24DDH1: 2hh24dd hydratase | H2O + 2-Hydroxyhepta-2-4-dienedioate => 2,4-Dihydroxyhept-2-enedioate | cytosol | - | WP_030444510.1 | -
DHEDAA: 2,4-dihydroxyhept-2-ene-1,7-dioic acid aldolase | 2,4-Dihydroxyhept-2-enedioate => Pyruvate + Succinic semialdehyde | cytosol | 4.1.2.52 | - | -
DDPGALA: 2-dehydro-3-deoxy-6-phosphogalactonate aldolase | 2-Dehydro-3-deoxy-D-galactonate 6-phosphate <=> Glyceraldehyde 3-phosphate + Pyruvate | cytosol | 4.1.2.55 | WP_051802576.1 | -
MCITL2: Methylisocitrate lyase | Methylisocitrate <=> Pyruvate + Succinate | cytosol | 4.1.3.30 | WP_035295910.1 or WP_051802878.1 | -
5DGLCNR: 5-dehydro-D-gluconate reductase | 5-Dehydro-D-gluconate + H+ + Nicotinamide adenine dinucleotide phosphate - reduced <=> D-Gluconate + Nicotinamide adenine dinucleotide phosphate | cytosol | 1.1.1.69 | WP_030444168.1 or WP_051802158.1 | -
GNK: Gluconokinase | ATP + D-Gluconate => 6-Phospho-D-gluconate + ADP + H+ | cytosol | 2.7.1.12 | WP_030445953.1 | -
ACM6PH: N-acetylmuramate 6-phosphate hydrolase | N-acetylmuramate 6-phosphate + H2O => N-Acetyl-D-glucosamine 6-phosphate + D-Lactate | cytosol | 4.2.1.126 | WP_030448849.1 | -
AGDC: N-acetylglucosamine-6-phosphate deacetylase | N-Acetyl-D-glucosamine 6-phosphate + H2O => Acetate + D-Glucosamine 6-phosphate | cytosol | 3.5.1.25 | WP_030444542.1 or WP_030446837.1 | -
G6PDA: Glucosamine-6-phosphate deaminase | D-Glucosamine 6-phosphate + H2O => D-Fructose 6-phosphate + Ammonium | cytosol | 3.5.99.6 | WP_030446835.1 | -
MAN6PI: Mannose-6-phosphate isomerase | D-Mannose 6-phosphate <=> D-Fructose 6-phosphate | cytosol | 5.3.1.8 | WP_030445773.1 or WP_084132184.1 | -
ADNUC: Adenosine hydrolase | Adenosine + H2O => Adenine + D-Ribose | cytosol | 3.2.2.8 | WP_030444703.1 | -
RBK: Ribokinase | ATP + D-Ribose => ADP + H+ + Alpha-D-Ribose 5-phosphate | cytosol | 2.7.1.15 | WP_030444080.1 or WP_030444508.1 or WP_030445973.1 | -
ALCD1: Alcohol dehydrogenase (methanol) | Methanol + Nicotinamide adenine dinucleotide <=> Formaldehyde + H+ + Nicotinamide adenine dinucleotide - reduced | cytosol | 1.1.1.244 | - | -
ALCD19: Alcohol dehydrogenase (glycerol) | D-Glyceraldehyde + H+ + Nicotinamide adenine dinucleotide - reduced <=> Glycerol + Nicotinamide adenine dinucleotide | cytosol | 1.1.1.72 | WP_084130886.1 | -
GLYK: Glycerol kinase | ATP + Glycerol => ADP + Glycerol 3-phosphate + H+ | cytosol | 2.7.1.30 | WP_030448962.1 | -
G3PT: Glycerol-3-phosphatase | Glycerol 3-phosphate + H2O => Glycerol + Phosphate | cytosol | 3.1.3.21 | WP_030444716.1 | -
ALDD19xr: Aldehyde dehydrogenase (phenylacetaldehyde, NAD) | H2O + Nicotinamide adenine dinucleotide + Phenylacetaldehyde <=> 2 H+ + Nicotinamide adenine dinucleotide - reduced + Phenylacetic acid | cytosol | 1.2.1.5 | WP_030446427.1 or WP_084132645.1 | -
PACCOAL: Phenylacetate-CoA ligase | ATP + Coenzyme A + Phenylacetic acid => AMP + Phenylacetyl-CoA + Diphosphate | cytosol | 6.2.1.30 | WP_035297202.1 | -
PACCOAE: Ring 1,2-phenylacetyl-CoA epoxidase (NADPH) | H+ + Nicotinamide adenine dinucleotide phosphate - reduced + O2 + Phenylacetyl-CoA => H2O + Nicotinamide adenine dinucleotide phosphate + Ring 1,2-epoxyphenylacetyl-CoA | cytosol | - | - | -
REPHACCOAI: Ring 1,2-epoxyphenylacetyl-CoA isomerase (oxepin-CoA forming) | Ring 1,2-epoxyphenylacetyl-CoA <=> 2-oxepin-2(3H)-ylideneacetyl-CoA | cytosol | - | WP_030449134.1 | -
OXCOAHDH: Oxepin-CoA hydrolase/ 3-oxo-5,6-dehydrosuberyl-CoA semialdehyde dehydrogenase (NADP+) | 2-oxepin-2(3H)-ylideneacetyl-CoA + 2 H2O + Nicotinamide adenine dinucleotide phosphate => 3-oxo-5,6-dehydrosuberyl-CoA + 2 H+ + Nicotinamide adenine dinucleotide phosphate - reduced | cytosol | - | WP_030447931.1 | -
OXDHCOAT: 3-oxo-5,6-dehydrosuberyl-CoA thiolase | 3-oxo-5,6-dehydrosuberyl-CoA + Coenzyme A => 2,3-dehydroadipyl-CoA + Acetyl-CoA | cytosol | 2.3.1.223 | WP_030449059.1 and WP_030449134.1 | -
DHACOAH: 2,3-dehydroadipyl-CoA hydratase | 2,3-dehydroadipyl-CoA + H2O <=> (3S)-3-Hydroxyadipyl-CoA | cytosol | 4.2.1.17 | WP_030444682.1 or WP_030447937.1 | -
HADPCOADH3: 3-hydroxyadipyl-CoA dehydrogenase (NAD+) | (3S)-3-Hydroxyadipyl-CoA + Nicotinamide adenine dinucleotide <=> H+ + Nicotinamide adenine dinucleotide - reduced + 3-Oxoadipyl-CoA | cytosol | 1.1.1.35 | - | -
ALDD4: Aldehyde dehydrogenase (butanal, NAD) | Butanal + H2O + Nicotinamide adenine dinucleotide => Butyrate (n-C4:0) + 2 H+ + Nicotinamide adenine dinucleotide - reduced | cytosol | - | WP_030444981.1 | -
BUTAFDOR: Butyraldehyde:ferredoxin oxidoreductase | Butanal + H2O + Ferredoxin (oxidized form 4:2) <=> Butyrate (n-C4:0) + 3 H+ + Ferredoxin (reduced form 4:2) | cytosol | - | - | -
ALLTAMH: Allantoate amidohydrolase | Allantoate + 2 H+ + 2 H2O => CO2 + 2 Ammonium + (-)-Ureidoglycolate | cytosol | 3.5.3.9 | WP_084131040.1 | -
ARGDr: Arginine deiminase | L-Arginine + H2O => L-Citrulline + Ammonium | cytosol | 3.5.3.6 | WP_030445519.1 or WP_030447993.1 or WP_030448953.1 | -
BGLA1: 6-phospho-beta-glucosidase | H2O + 6pgg c => D-Glucose 6-phosphate + D-Glucose | cytosol | - | WP_030447213.1 | -
PGMT: Phosphoglucomutase | D-Glucose 1-phosphate <=> D-Glucose 6-phosphate | cytosol | 5.4.2.5 | WP_030448124.1 or WP_035296560.1 | -
TRE6PS: Alpha,alpha-trehalose-phosphate synthase (UDP-forming) | D-Glucose 6-phosphate + UDPglucose => H+ + Alpha,alpha'-Trehalose 6-phosphate + UDP | cytosol | 2.4.1.15 | WP_084130859.1 | -
TRE6PH: Trehalose-6-phosphate hydrolase | H2O + Alpha,alpha'-Trehalose 6-phosphate => D-Glucose 6-phosphate + D-Glucose | cytosol | 3.2.1.93 | WP_030444461.1 | -
TRE6PP: Trehalose-phosphatase | H2O + Alpha,alpha'-Trehalose 6-phosphate => Phosphate + Trehalose | cytosol | 3.1.3.12 | WP_030447924.1 | -
MTI: Maltose trehalose isomerase | Trehalose <=> Maltose | cytosol | 5.4.99.16 | WP_051801643.1 or WP_084130879.1 | -
AMALT1: Amylomaltase (maltotriose) | Maltose + Maltotriose => D-Glucose + Maltotetraose | cytosol | 2.4.1.25 | WP_084132206.1 | -
AMALT2: Amylomaltase (maltotetraose) | Maltose + Maltotetraose => D-Glucose + Maltopentaose | cytosol | 2.4.1.25 | WP_084132206.1 | -
AMALT3: Amylomaltase (maltopentaose) | Maltose + Maltopentaose => D-Glucose + Maltohexaose | cytosol | 2.4.1.25 | WP_084132206.1 | -
AMALT4: Amylomaltase (maltohexaose) | Maltose + Maltohexaose => D-Glucose + Maltoheptaose | cytosol | 2.4.1.25 | WP_084132206.1 | -
MLTP1: Maltodextrin phosphorylase (maltopentaose) | Maltopentaose + Phosphate <=> D-Glucose 1-phosphate + Maltotetraose | cytosol | 2.4.1.1 | - | -
MLTG2: Maltodextrin glucosidase (maltotetraose) | H2O + Maltotetraose => D-Glucose + Maltotriose | cytosol | - | - | -
MLTG1: Maltodextrin glucosidase (maltotriose) | H2O + Maltotriose => D-Glucose + Maltose | cytosol | 3.2.1.20 | - | -
CDGUNPD: 3,5-cyclic-nucleotide phosphodiesterase | H2O + Cyclic diguanosine monophosphate => H+ + 5-Phosphoguanylyl(3->5)guanosine | cytosol | - | WP_030444235.1 or WP_030445189.1 or WP_035298609.1 or WP_051802686.1 or WP_084130820.1 or WP_084131013.1 or WP_084131495.1 | -
CYTDH: Cytidine hydrolase | Cytidine + H2O => Cytosine + D-Ribose | cytosol | 3.2.2.8 | WP_030444703.1 | -
DRBK: Deoxyribokinase | ATP + Deoxyribose => 2-Deoxy-D-ribose 5-phosphate + ADP + H+ | cytosol | 2.7.1.15 | WP_030444508.1 | -
DRPA: Deoxyribose-phosphate aldolase | 2-Deoxy-D-ribose 5-phosphate => Acetaldehyde + Glyceraldehyde 3-phosphate | cytosol | 4.1.2.4 | WP_030444982.1 | -
ALDD2x: Aldehyde dehydrogenase (acetaldehyde, NAD) | Acetaldehyde + H2O + Nicotinamide adenine dinucleotide => Acetate + 2 H+ + Nicotinamide adenine dinucleotide - reduced | cytosol | 1.2.1.5 | WP_030444762.1 or WP_030444981.1 | -
FORCT: Formyl-CoA Transferase | Formyl-CoA + Oxalate <=> Formate + Oxalyl-CoA | cytosol | 2.8.3.16 | WP_084130917.1 | -
GALCTND: Galactonate dehydratase | D-Galactonate => 2-Dehydro-3-deoxy-D-galactonate + H2O | cytosol | 4.2.1.6 | WP_030447734.1 or WP_051802576.1 | -
DDGALK: 2-dehydro-3-deoxygalactonokinase | 2-Dehydro-3-deoxy-D-galactonate + ATP => 2-Dehydro-3-deoxy-D-galactonate 6-phosphate + ADP + H+ | cytosol | 2.7.1.58 | - | -
GALS3: A-galactosidase (melibiose) | H2O + Melibiose => D-Galactose + D-Glucose | cytosol | 3.2.1.22 | WP_051802014.1 | -
GALKr: Galactokinase | ATP + D-Galactose <=> ADP + Alpha-D-Galactose 1-phosphate + H+ | cytosol | 2.7.1.6 | WP_030449344.1 | -
GLCRD: Glucarate dehydratase | D-Glucarate => 5-Dehydro-4-deoxy-D-glucarate + H2O | cytosol | 4.2.1.40 | WP_030447412.1 or WP_030448603.1 | -
GLCRAL: 5-dehydro-4-deoxyglucarate aldolase | 5-Dehydro-4-deoxy-D-glucarate => 2-Hydroxy-3-oxopropanoate + Pyruvate | cytosol | 4.1.2.20 | - | -
TRSARr: Tartronate semialdehyde reductase | 2-Hydroxy-3-oxopropanoate + H+ + Nicotinamide adenine dinucleotide - reduced <=> (R)-Glycerate + Nicotinamide adenine dinucleotide | cytosol | 1.1.1.60 | WP_030447853.1 | -
GUI1: Glucuronate isomerase (D-glucuronate) | D-Glucuronate <=> D-Fructuronate | cytosol | 5.3.1.12 | - | -
MANAO: Mannonate oxidoreductase | D-Mannonate + Nicotinamide adenine dinucleotide <=> D-Fructuronate + H+ + Nicotinamide adenine dinucleotide - reduced | cytosol | 1.1.1.57 | WP_030449786.1 | -
HPYRRx: Hydroxypyruvate reductase (NADH) | H+ + Hydroxypyruvate + Nicotinamide adenine dinucleotide - reduced => (R)-Glycerate + Nicotinamide adenine dinucleotide | cytosol | 1.1.1.81 | WP_030449318.1 or WP_030449674.1 | -
IDOND: L-idonate 5-dehydrogenase | 5-Dehydro-D-gluconate + H+ + Nicotinamide adenine dinucleotide - reduced <=> L-Idonate + Nicotinamide adenine dinucleotide | cytosol | 1.1.1.366 | WP_030448506.1 | -
IDOND2: L-indonate 5-dehydrogenase (NADP) | 5-Dehydro-D-gluconate + H+ + Nicotinamide adenine dinucleotide phosphate - reduced => L-Idonate + Nicotinamide adenine dinucleotide phosphate | cytosol | 1.1.1.264 | WP_030448506.1 | -
INOSR: Ketoinositol reductase | Myo-Inositol + Nicotinamide adenine dinucleotide phosphate <=> H+ + Nicotinamide adenine dinucleotide phosphate - reduced + 2-Inosose | cytosol | - | WP_084131888.1 | -
LACZ: B-galactosidase | H2O + Lactose => D-Galactose + D-Glucose | cytosol | 3.2.1.23 | WP_030447427.1 or WP_035297526.1 or WP_084132204.1 | -
LACZpp: B-galactosidase | H2O + Lactose => D-Galactose + D-Glucose | periplasm | 3.2.1.23 | - | -
LCADi: Lactaldehyde dehydrogenase | H2O + L-Lactaldehyde + Nicotinamide adenine dinucleotide => 2 H+ + L-Lactate + Nicotinamide adenine dinucleotide - reduced | cytosol | 1.2.1.22 | WP_030444981.1 or WP_084132645.1 | -
LCARS: Lacaldehyde reductase (S-propane-1,2-diol forming) | H+ + L-Lactaldehyde + Nicotinamide adenine dinucleotide - reduced <=> (S)-Propane-1,2-diol + Nicotinamide adenine dinucleotide | cytosol | 1.1.1.77 | - | -
MCITD: 2-methylcitrate dehydratase | 2-Methylcitrate => Cis-2-Methylaconitate + H2O | cytosol | 4.2.1.79 | - | -
MICITDr: 2-methylisocitrate dehydratase | Cis-2-Methylaconitate + H2O <=> Methylisocitrate | cytosol | 4.2.1.99 | WP_030445719.1 | -
MMM2: Methylmalonyl-CoA mutase | Succinyl-CoA => (R)-Methylmalonyl-CoA | cytosol | 5.4.99.2 | WP_030445008.1 and WP_030449307.1 | -
MME: Methylmalonyl-CoA epimerase | (R)-Methylmalonyl-CoA <=> (S)-Methylmalonyl-CoA | cytosol | 5.1.99.1 | WP_030444415.1 or WP_030447501.1 | -
MNNH: D-mannonate hydrolyase | D-Mannonate => 2-Dehydro-3-deoxy-D-gluconate + H2O | cytosol | 4.2.1.8 | - | -
DDGLK: 2-dehydro-3-deoxygluconokinase | 2-Dehydro-3-deoxy-D-gluconate + ATP => 2-Dehydro-3-deoxy-D-gluconate 6-phosphate + ADP + H+ | cytosol | 2.7.1.45 | WP_084132108.1 | -
PGLYCP: Phosphoglycolate phosphatase | 2-Phosphoglycolate + H2O => Glycolate + Phosphate | cytosol | 3.1.3.18 | WP_030448163.1 or WP_035297659.1 or WP_051802408.1 or WP_084132096.1 | -
GLYCTO2: Glycolate oxidase | Glycolate + Ubiquinone-8 => Glyoxylate + Ubiquinol-8 | cytosol | - | WP_084131601.1 | -
GLYCTO3: Glycolate oxidase | Glycolate + Menaquinone 8 => Glyoxylate + Menaquinol 8 | cytosol | - | WP_084131601.1 | -
GLYCTO4: Glycolate oxidase | 2-Demethylmenaquinone 8 + Glycolate => 2-Demethylmenaquinol 8 + Glyoxylate | cytosol | - | WP_084131601.1 | -
PMANM: Phosphomannomutase | D-Mannose 1-phosphate <=> D-Mannose 6-phosphate | cytosol | 5.4.2.8 | WP_030445777.1 or WP_030446803.1 or WP_035295774.1 | -
MN6PP: Mannose 6-phosphate phosphatase | H2O + D-Mannose 6-phosphate => D-Mannose + Phosphate | cytosol | - | WP_084132939.1 | -
HEX4: Hexokinase (D-mannose:ATP) | ATP + D-Mannose => ADP + H+ + D-Mannose 6-phosphate | cytosol | 2.7.1.7 | WP_035298061.1 | -
SUCR: Sucrose hydrolyzing enzyme | H2O + Sucrose => D-Fructose + D-Glucose | cytosol | 3.2.1.48 | - | -
HEX7: Hexokinase (D-fructose:ATP) | ATP + D-Fructose => ADP + D-Fructose 6-phosphate + H+ | cytosol | 2.7.1.4 | WP_035298061.1 or WP_051801576.1 or WP_084132162.1 | -
UDPG4E: UDPglucose 4-epimerase | UDPglucose <=> UDPgalactose | cytosol | 5.1.3.2 | WP_030444367.1 or WP_030445837.1 or WP_030446927.1 or WP_030449066.1 or WP_030449345.1 or WP_084132741.1 | -
URIH: Uridine hydrolase | H2O + Uridine => D-Ribose + Uracil | cytosol | 3.2.2.3 | WP_030444703.1 | -
XYLI1: Xylose isomerase | D-Xylose <=> D-Xylulose | cytosol | 5.3.1.5 | - | -
XYLK: Xylulokinase | ATP + D-Xylulose => ADP + H+ + D-Xylulose 5-phosphate | cytosol | 2.7.1.17 | WP_030446208.1 or WP_035296433.1 | -
ACCOAL: Acetate-CoA ligase (ADP-forming) | ATP + Coenzyme A + Propionate (n-C3:0) => ADP + Phosphate + Propanoyl-CoA | cytosol | 6.2.1.13 | WP_051802111.1 | -
PTA2: Phosphate acetyltransferase | Phosphate + Propanoyl-CoA => Coenzyme A + Propanoyl phosphate | cytosol | 2.3.1.8 | - | -
PPAKr: Propionate kinase | ADP + Propanoyl phosphate <=> ATP + Propionate (n-C3:0) | cytosol | 2.7.2.15 | WP_030445053.1 or WP_030447924.1 | -